One subsystem of EMBL GEMs Marinobacterium stanieri DSM 7027, a genome-scale metabolic model of Marinobacterium stanieri DSM 7027: 20 reactions and 11 genes.
The model file names no subsystems; reactions are grouped by the subsystem or pathway that their identifiers have in BiGG, VMH, KEGG or MetaCyc, so a group may be only a fragment of its pathway.

- 3,4-Dihydroxybenzoate [extracellular space] <=> 3,4-Dihydroxybenzoate [periplasm]. 3,4DHBZt2, no gene assigned.
- 4-Hydroxybenzaldehyde [extracellular space] <=> 4-Hydroxybenzaldehyde [periplasm]. 4-hydroxybenzaldehyde transport via diffusion (extracellular to periplasm), encoded by WP_010323551.1 or WP_076463746.1.
- 4-Hydroxybenzoate [extracellular space] <=> 4-Hydroxybenzoate [periplasm]. 4-Hydroxybenzoate transport (extracellular), encoded by WP_010323551.1 or WP_076463746.1.
- Arsenate [extracellular space] <=> Arsenate [periplasm]. Arsenate transporter (extracellular to periplasm), encoded by WP_010323551.1 or WP_076463746.1.
- Butanol [extracellular space] <=> Butanol [periplasm]. Butanol transport via diffusion (extracellular to periplasm), encoded by WP_010323551.1 or WP_076463746.1.
- Benzaldehyde [periplasm] <=> Benzaldehyde [extracellular space]. Benzaldehyde transport via diffusion (Extra-organism to periplasm), encoded by WP_010323551.1 or WP_076463746.1.
- Choline sulfate [extracellular space] <=> Choline sulfate [periplasm]. CHOLS LPAREN ex RPAREN, encoded by WP_076462893.1.
- Fe-enterobactin [extracellular space] + H+ [periplasm] => H+ [cytosol] + Fe-enterobactin [periplasm]. Fe-enterobactin transport via ton system (extracellular), encoded by WP_010325505.1 and WP_010325506.1 and WP_076461084.1.
- Guanine [extracellular space] <=> Guanine [periplasm]. Guanine transport via diffusion (extracellular to periplasm), encoded by WP_010323551.1 or WP_076463746.1.
- 4-Hydroxyphenylacetate [extracellular space] <=> 4-Hydroxyphenylacetate [periplasm]. 4-hydroxyphenylacetate transport via diffusion (extracellular to periplasm), no gene assigned.
- Isobutyrate [extracellular space] <=> Isobutyrate [periplasm]. Isobutyrate transport via diffusion (extracellular to periplasm), encoded by WP_010323551.1 or WP_076463746.1.
- KDO(2)-lipid IV(A) [periplasm] => KDO(2)-lipid IV(A) [extracellular space]. KDO(2)-lipid IV A transport via vector (periplasm to extracellular), no gene assigned.
- Oxalate [extracellular space] <=> Oxalate [periplasm]. Oxalate:Formate antiporter (extracellular to periplasm), encoded by WP_010323551.1 or WP_076463746.1.
- P-methyltoluene [extracellular space] <=> P-methyltoluene [periplasm]. P Xylt1, no gene assigned.
- H+ [periplasm] + Salmochelin-S4-Fe-III [extracellular space] => H+ [cytosol] + Salmochelin-S4-Fe-III [periplasm]. Salmochelin S4 Fe III transport via ton system extracellular, encoded by WP_010325506.1 and WP_076461084.1 and WP_076462190.1 and WP_076462498.1.
- Toluene [extracellular space] <=> Toluene [periplasm]. Toluene  outer membrane porin transport, encoded by WP_010323551.1 or WP_076463746.1.
- Novobiocin [extracellular space] <=> Novobiocin [periplasm]. Novobiocin transport via diffusion (extracellular to periplasm), spontaneous (no gene).
- H+ [periplasm] + Novobiocin [periplasm] => H+ [cytosol] + Novobiocin [extracellular space]. Novobiocin transport via TolC system, encoded by WP_010322408.1 and WP_076461537.1 and WP_076464032.1.
- Rifampin [extracellular space] <=> Rifampin [periplasm]. Rifampin transport via diffusion (extracellular to periplasm), spontaneous (no gene).
- H+ [periplasm] + Rifampin [periplasm] => H+ [cytosol] + Rifampin [extracellular space]. Rifampin transport via TolC system, encoded by WP_010322408.1 and WP_076461537.1 and WP_076464032.1.

Subsystem: Transport, Outer Membrane